Citric Acid Cycle in Thermus oshimai JL 2
Subsystem of EMBL GEMs Thermus oshimai JL 2, a genome-scale metabolic model of Thermus oshimai JL 2. It holds 13 reactions and 18 genes.
The model file names no subsystems; reactions are grouped by the subsystem or pathway that their identifiers have in BiGG, VMH, KEGG or MetaCyc, so a group may be only a fragment of its pathway.

reaction | equation | compartment | EC | gene rule | PMID
Oxoglutarate dehydrogenase (dihydrolipoamide S-succinyltransferase) | CoA + S Succinyldihydrolipoamide -> Succinyl-CoA + Dihydrolipoamide | cytosol | 2.3.1.61 | WP_016328450.1 | -
Succinyl-CoA synthetase (ADP-forming) | ATP + CoA + Succinate <-> ADP + Phosphate + Succinyl-CoA | cytosol | 6.2.1.5 | WP_016329018.1 and WP_016329019.1 | -
Fumarate reductase | Fumarate + Menaquinol 8 -> Menaquinone 8 + Succinate | cytosol | - | WP_016329864.1 and WP_016329865.1 and WP_016329866.1 and WP_016329867.1 | -
Fumarate reductase | 2-Demethylmenaquinol 8 + Fumarate -> 2-Demethylmenaquinone 8 + Succinate | cytosol | 1.3.99.1 | WP_016329864.1 and WP_016329865.1 and WP_016329866.1 and WP_016329867.1 | -
Fumarase | Fumarate + H2O <-> L-Malate | cytosol | 4.2.1.2 | WP_016329037.1 | -
Malate dehydrogenase | L-Malate + NAD+ <-> H+ + NADH + Oxaloacetate | cytosol | 1.1.1.37 | WP_016329017.1 or WP_016329177.1 | -
Citrate synthase | Acetyl-CoA + H2O + Oxaloacetate -> Citrate + CoA + H+ | cytosol | 2.3.3.3 | WP_016328761.1 | -
Aconitase | Citrate <-> Isocitrate | cytosol | 4.2.1.3 | WP_016329642.1 or (WP_016330124.1 and WP_016330125.1) | -
Aconitase (half-reaction B, Isocitrate hydro-lyase) | Cis-Aconitate + H2O <-> Isocitrate | cytosol | 4.2.1.3 | WP_016329642.1 | -
Isocitrate dehydrogenase (NADP) | Isocitrate + NADP+ <-> 2-Oxoglutarate + CO2 + NADPH | cytosol | 1.1.1.42 | WP_016329903.1 | -
2-Oxogluterate dehydrogenase | 2-Oxoglutarate + CoA + NAD+ -> CO2 + NADH + Succinyl-CoA | cytosol | 2.3.1.61 | (WP_016328414.1 and WP_016328415.1 and WP_016328416.1) or (WP_016328414.1 and WP_016328416.1 and WP_016328450.1) | -
Aconitase (half-reaction A, Citrate hydro-lyase) | Citrate <-> Cis-Aconitate + H2O | cytosol | 4.2.1.3 | WP_016329642.1 | -
Succinate dehydrogenase | FADH2 + Fumarate -> FAD + Succinate | cytosol | 1.3.5.1 | WP_016329864.1 and WP_016329865.1 and WP_016329866.1 and WP_016329867.1 | -

Genes: WP_016329642.1, WP_016330124.1, WP_016330125.1, WP_016328450.1, WP_016328414.1, WP_016328415.1, WP_016328416.1, WP_016328761.1, WP_016329864.1, WP_016329865.1, WP_016329866.1, WP_016329867.1, WP_016329037.1, WP_016329903.1, WP_016329017.1, WP_016329177.1, WP_016329018.1, WP_016329019.1